Phenylalanine degradation III

Organism: Daucus carota
Source: Plant Reactome R-DCA-1119267; GO: L-phenylalanine catabolic process (GO:0006559)

Inferred computationally, by protein orthology, from the curated rice pathway; names of forms and residue numbers follow that pathway's proteins.

Parent pathway: Amino acid catabolism

Steps, following the curated links (steps without a link are placed after those that make their inputs):

(1) Conversion of L-Phe into phenylpyruvate utilizing 2-oxo-glutarate
Inputs: L-Phe + 2OG
Outputs: L-Glu + phenylpyruvate
Location: cytosol
Where:
  L-Phe = L-phenylalanine zwitterion
  2OG = 2-oxoglutarate(2-)
  L-Glu = L-glutamate(1-)
  phenylpyruvate = keto-phenylpyruvic acid

(2) Conversion of cytosolic phenylpyruvate into phenylacetaldehyde
Inputs: phenylpyruvate
Outputs: CO2 + Phenylacetaldehyde
Location: cytosol
Catalysed by: Homologues of PDC2, phenylpyruvate decarboxylase activity (EC 4.1.1.43)
Where:
  Homologues of PDC2 = any of LOC108216609, LOC108222368, LOC108223320, LOC108217920
Follows, from another pathway: aromatic amino acid transferase (in Phenylalanine biosynthesis I)
Followed by: step 3

(3) Conversion of cytosolic phenylacetaldehyde into phenylethanol
Inputs: Phenylacetaldehyde + NADH
Outputs: NAD+ + 2-phenylethanol
Location: cytosol
Catalysed by: ADH, alcohol dehydrogenase (NAD+) activity (EC 1.1.1.1)
Where:
  ADH = any of Homologues of ADH, LOC108205051
  Homologues of ADH = any of LOC108199900, LOC108214136, LOC108199816

Genes (8): LOC108199816, LOC108199900, LOC108205051, LOC108214136, LOC108216609, LOC108217920, LOC108222368, LOC108223320